Murein Recycling in Sulfurimonas gotlandica GD1
Subsystem of EMBL GEMs Sulfurimonas gotlandica GD1, a genome-scale metabolic model of Sulfurimonas gotlandica GD1. It holds 5 reactions and 11 genes.
The model file names no subsystems; reactions are grouped by the subsystem or pathway that their identifiers have in BiGG, VMH, KEGG or MetaCyc, so a group may be only a fragment of its pathway.

1. Murein L,D-endopeptidase (murein3px3p) (periplasm) (MLDEP1pp)
   H2O + Two disacharide linked murein units, tripeptide crosslinked tripeptide (A2pm->A2pm) (middle of chain) => Two linked disacharide tripeptide murein units (uncrosslinked, middle of chain)  (periplasm)
   Genes: WP_008337743.1 or WP_008338964.1 or WP_008339397.1 or WP_008339855.1 or WP_008340081.1 or WP_008340716.1

2. Murein lytic transglycosylase (murein3p3p) (periplasm) (MLTGY3pp)
   Two linked disacharide tripeptide murein units (uncrosslinked, middle of chain) => 2 N-Acetyl-D-glucosamine(anhydrous)N-Acetylmuramyl-tripeptide  (periplasm)
   Genes: WP_008336007.1 or WP_008337088.1 or WP_008337598.1 or WP_008338215.1 or WP_008339376.1

3. N-Acetyl-D-glucosamine(anhydrous)N-Acetylmuramyl-tripeptide amidase (periplasm) (AGM3PApp)
   N-Acetyl-D-glucosamine(anhydrous)N-Acetylmuramyl-tripeptide + H2O => L-alanine-D-glutamate-meso-2,6-diaminoheptanedioate + N-Acetyl-D-glucosamine(anhydrous)N-Acetylmuramic acid  (periplasm)

4. Tripeptide (LalaDgluMdap) transport via ABC system (periplasm) (3PEPTabcpp)
   ATP [cytosol] + H2O [cytosol] + L-alanine-D-glutamate-meso-2,6-diaminoheptanedioate [periplasm] => L-alanine-D-glutamate-meso-2,6-diaminoheptanedioate [cytosol] + ADP [cytosol] + H+ [cytosol] + Phosphate [cytosol]

5. UDP-N-acetylmuramate:L-alanyl-gamma-D-glutamyl-meso-diaminopimelate ligase (UM3PL)
   L-alanine-D-glutamate-meso-2,6-diaminoheptanedioate + ATP + UDP-N-acetylmuramate => ADP + H+ + Phosphate + UDP-N-acetylmuramoyl-L-alanyl-D-gamma-glutamyl-meso-2,6-diaminopimelate  (cytosol)